Pathway: Taurine and hypotaurine metabolism - Parapusillimonas sp. JC17
KEGG pathway pajc00430
Organism: Parapusillimonas sp. JC17 (Prokaryotes > Bacteria > Betaproteobacteria > Parapusillimonas)
Derived from the reference map by orthology, which does not show that the pathway is active here.
Only part of this genome's gene assignments is listed here.
Class: Metabolism > Metabolism of other amino acids

## Reactions
  Sulfoacetaldehyde => Acetyl phosphate + Sulfite. Sulfoacetaldehyde + Orthophosphate <=> Acetyl phosphate + Sulfite (R05651, EC 2.3.3.15). Catalysed by sulfoacetaldehyde acetyltransferase: xsc (ACSBPU_14200).
